glutaminyl-tRNAgln biosynthesis via transamidation

Organism: Synechococcus sp. PCC 11901
Source: CyanoCyc_PCC11901 (gene list; steps from MetaCyc) (computationally predicted pathway/genome database)

Identifier: PWY-5921
Pathway class: Aminoacyl-tRNA Charging
Linked pathways: L-glutamate -> L-glutamate Biosynthesis
Expected taxonomic range: Eukaryota; Bacteria; Archaea

Reactions in order:
1. a tRNAGln + L-glutamate + ATP => an L-glutamyl-[tRNAGln] + AMP + diphosphate (EC 6.1.1.24; RXN-9386)
2. ATP + an L-glutamyl-[tRNAGln] => a 5-phosphooxy-L-glutamyl-[tRNAGln] + ADP (RXN-20082)
3. L-glutamine + H2O => L-glutamate + ammonia + H+ (EC 3.5.1.38, 3.5.1.2; GLUTAMIN-RXN)
4. a 5-phosphooxy-L-glutamyl-[tRNAGln] + ammonium => an L-glutaminyl-[tRNAGln] + phosphate + H+ (RXN-20083)
   follows step 2

Genes (13): FEK30_RS12115, FEK30_RS09235, FEK30_RS02310, FEK30_RS11295, FEK30_RS11005, FEK30_RS02140, FEK30_RS02055, FEK30_RS12455, FEK30_RS02260, FEK30_RS08870, FEK30_RS01525, FEK30_RS13145, FEK30_RS10885
